Organism: Lolium perenne
Source: MapMan bin assignment (PLAZA 5.0)

Cytosolic (5):
V3.Lp_chr4_0G24666 V3.Lp_chr4_0G24662 V3.Lp_chr7_0.1G2874 V3.Lp_chr7_0.1G10180 V3.Lp_chr2_0G2226

Peroxisomal (2):
V3.Lp_chr2_0G24062, V3.Lp_chr2_0G21402

MapMan bin: Polyamine metabolism > polyamine degradation > FAD-dependent polyamine oxidase activities
Identifier: 8.5.2
Parent bin: Polyamine metabolism > polyamine degradation
Child terms with annotated genes: Polyamine metabolism > polyamine degradation > FAD-dependent polyamine oxidase activities > cytosolic polyamine oxidase (PAO1) (5); Polyamine metabolism > polyamine degradation > FAD-dependent polyamine oxidase activities > peroxisomal polyamine oxidase (PAO2/3/4) (2)
